Iron-sulfur cluster biosynthesis in Oxalobacter paraformigenes

Class: Cofactor biosynthesis. Proteins placed by automatic annotation (unreviewed entries).

Member: cysteine desulfurase (EC 2.8.1.7). Genes: iscS (OFAG_02062, C3X6S3)
  (sulfur carrier)-H + L-cysteine = (sulfur carrier)-SH + L-alanine [RHEA:43892]
